A KEGG organism pathway
Organism: Providencia vermicola (Prokaryotes > Bacteria > Enterobacteria > Providencia)
Genes are placed on KEGG's reference pathway by orthology. The organism may not use every step.

[Genes]
- recJ (G3341_06275): single-stranded-DNA-specific exonuclease RecJ [K07462; EC 3.1.-.-]
- G3341_02460: single-stranded DNA-binding protein [K03111]
- ssb (G3341_06345): single-stranded DNA-binding protein [K03111]
- ssb (G3341_20040): single-stranded DNA-binding protein [K03111]
- recF (G3341_00015): DNA replication/repair protein RecF [K03629]
- recO (G3341_07045): DNA repair protein RecO [K03584]
- recR (G3341_05255): recombination protein RecR [K06187]
- recA (G3341_04365): recombinase RecA [K03553]
- polA (G3341_01465): DNA polymerase I [K02335; EC 2.7.7.7]
- ruvA (G3341_11065): Holliday junction branch migration protein RuvA [K03550]
- ruvB (G3341_11060): Holliday junction branch migration DNA helicase RuvB [K03551; EC 5.6.2.4]
- ruvC (G3341_11070): crossover junction endodeoxyribonuclease RuvC [K01159; EC 3.1.21.10]
- recG (G3341_01290): ATP-dependent DNA helicase RecG [K03655; EC 5.6.2.4]
- recB (G3341_15735): exodeoxyribonuclease V subunit beta [K03582; EC 3.1.11.5]
- recC (G3341_15745): exodeoxyribonuclease V subunit gamma [K03583; EC 3.1.11.5]
- recD (G3341_15730): exodeoxyribonuclease V subunit alpha [K03581; EC 3.1.11.5]
- dnaE (G3341_15525): DNA polymerase III subunit alpha [K02337; EC 2.7.7.7]
- dnaN (G3341_00010): DNA polymerase III subunit beta [K02338; EC 2.7.7.7]
- dnaX (G3341_05245): DNA polymerase III subunit gamma/tau [K02343; EC 2.7.7.7]
- holA (G3341_15255): DNA polymerase III subunit delta [K02340; EC 2.7.7.7]
- holB (G3341_08955): DNA polymerase III subunit delta' [K02341; EC 2.7.7.7]
- dnaQ (G3341_03660): DNA polymerase III subunit epsilon [K02342; EC 2.7.7.7]
- G3341_05690: 3'-5' exonuclease [K02342; EC 2.7.7.7]
- G3341_09625: DNA polymerase III subunit theta [K02345; EC 2.7.7.7]
- G3341_17500: DNA polymerase III subunit chi [K02339; EC 2.7.7.7]
- G3341_02900: DNA polymerase III subunit psi [K02344; EC 2.7.7.7]
- priA (G3341_18895): primosomal protein N' [K04066; EC 5.6.2.4]
- priB (G3341_17945): primosomal replication protein N [K02686]
- G3341_05235: prephenate dehydrogenase [K04067]

This pathway is Homologous recombination - Providencia vermicola.
KEGG pathway pvc03440
Class: Genetic Information Processing > Replication and repair
